A KEGG organism pathway
Organism: Azonexus hydrophilus (Prokaryotes > Bacteria > Betaproteobacteria > Azonexus)
The steps and any description are KEGG's general ones. This genome's genes are matched to them by orthology.

Reaction sequence 1 (genes listed for only part of it):
(1) Sulfur-carrier protein => Adenylyl-[sulfur-carrier protein]. Reaction R07459. No gene is listed for this step.
(2) Adenylyl-[sulfur-carrier protein] => Thiocarboxy-[sulfur-carrier protein]. Reaction R07461. No gene is listed for this step.
(3) New starting compound: L-Tyrosine => Iminoglycine. Reaction R10246. No gene is listed for this step.
(4) 1-Deoxy-D-xylulose 5-phosphate + Iminoglycine + Thiocarboxy-[sulfur-carrier protein] => 2-[(2R,5Z)-2-Carboxy-4-methylthiazol-5(2H)-ylidene]ethyl phosphate. 1-Deoxy-D-xylulose 5-phosphate + Iminoglycine + Thiocarboxy-[sulfur-carrier protein] <=> 2-[(2R,5Z)-2-Carboxy-4-methylthiazol-5(2H)-ylidene]ethyl phosphate + Sulfur-carrier protein + 2 H2O (R10247, EC 2.8.1.10). Catalysed by thiazole synthase: AADV58_03165.
(5) 2-[(2R,5Z)-2-Carboxy-4-methylthiazol-5(2H)-ylidene]ethyl phosphate => 2-(2-Carboxy-4-methylthiazol-5-yl)ethyl phosphate. Reaction R09977. No gene is listed for this step.
(6) New starting compound: Aminoimidazole ribotide => 4-Amino-2-methyl-5-(phosphooxymethyl)pyrimidine. Aminoimidazole ribotide + S-Adenosyl-L-methionine <=> 4-Amino-2-methyl-5-(phosphooxymethyl)pyrimidine + 5'-Deoxyadenosine + L-Methionine + Formate + CO (R03472, EC 4.1.99.17). Catalysed by phosphomethylpyrimidine synthase: thiC (AADV58_02925).
(7) 4-Amino-2-methyl-5-(phosphooxymethyl)pyrimidine => 4-Amino-5-hydroxymethyl-2-methylpyrimidine diphosphate. ATP + 4-Amino-2-methyl-5-(phosphooxymethyl)pyrimidine <=> ADP + 4-Amino-5-hydroxymethyl-2-methylpyrimidine diphosphate (R04509, EC 2.7.4.7). Catalysed by hydroxymethylpyrimidine/phosphomethylpyrimidine kinase: AADV58_02990.
(8) 4-Amino-5-hydroxymethyl-2-methylpyrimidine diphosphate + 2-(2-Carboxy-4-methylthiazol-5-yl)ethyl phosphate => Thiamin monophosphate. 4-Amino-5-hydroxymethyl-2-methylpyrimidine diphosphate + 2-(2-Carboxy-4-methylthiazol-5-yl)ethyl phosphate <=> Thiamin monophosphate + Diphosphate + CO2 (R10712, EC 2.5.1.3). Catalysed by thiamine-phosphate pyrophosphorylase: thiE (AADV58_02985).
(9) Thiamin monophosphate => Thiamin diphosphate. ATP + Thiamin monophosphate <=> ADP + Thiamin diphosphate (R00617, EC 2.7.4.16). Catalysed by thiamine-monophosphate kinase: thiL (AADV58_03825).

Reaction sequence 2 (genes listed for only part of it):
(1) 5-(2-Hydroxyethyl)-4-methylthiazole => 4-Methyl-5-(2-phosphooxyethyl)thiazole. Reaction R04448. No gene is listed for this step.
(2) New starting compound: 4-Amino-5-hydroxymethyl-2-methylpyrimidine => 4-Amino-2-methyl-5-(phosphooxymethyl)pyrimidine. ATP + 4-Amino-5-hydroxymethyl-2-methylpyrimidine <=> ADP + 4-Amino-2-methyl-5-(phosphooxymethyl)pyrimidine (R03471, EC 2.7.1.49). Catalysed by hydroxymethylpyrimidine/phosphomethylpyrimidine kinase: AADV58_02990.
(3) 4-Amino-2-methyl-5-(phosphooxymethyl)pyrimidine => 4-Amino-5-hydroxymethyl-2-methylpyrimidine diphosphate. Reaction R04509 (AADV58_02990), as in step 7 of reaction sequence 1.
(4) 4-Amino-5-hydroxymethyl-2-methylpyrimidine diphosphate + 4-Methyl-5-(2-phosphooxyethyl)thiazole => Thiamin monophosphate. 4-Amino-5-hydroxymethyl-2-methylpyrimidine diphosphate + 4-Methyl-5-(2-phosphooxyethyl)thiazole <=> Diphosphate + Thiamin monophosphate (R03223, EC 2.5.1.3). Catalysed by thiamine-phosphate pyrophosphorylase: thiE.

Further reactions:
  Thiamin monophosphate => Thiamine. Thiamin monophosphate + H2O <=> Thiamine + Orthophosphate (R02135, EC 3.1.3.100). Catalysed by ribosome biogenesis GTPase / thiamine phosphate phosphatase: rsgA (AADV58_07535).
  Thiamin diphosphate => Thiamin monophosphate. Thiamin diphosphate + H2O <=> Thiamin monophosphate + Orthophosphate (R00615, EC 3.6.1.-). Catalysed by ribosome biogenesis GTPase / thiamine phosphate phosphatase: rsgA.
  Thiamin diphosphate => Thiamin triphosphate. Thiamin diphosphate + ADP <=> Thiamin triphosphate + AMP (R11319, EC 2.7.4.3). Catalysed by adenylate kinase: adk (AADV58_06865).
  D-Glyceraldehyde 3-phosphate + Pyruvate => 1-Deoxy-D-xylulose 5-phosphate. Pyruvate + D-Glyceraldehyde 3-phosphate <=> 1-Deoxy-D-xylulose 5-phosphate + CO2 (R05636, EC 2.2.1.7). Catalysed by 1-deoxy-D-xylulose-5-phosphate synthase: dxs (AADV58_13815).
  [Enzyme]-cysteine + L-Cysteine => [Enzyme]-S-sulfanylcysteine. [Enzyme]-cysteine + L-Cysteine <=> [Enzyme]-S-sulfanylcysteine + L-Alanine (R07460, EC 2.8.1.7). Catalysed by cysteine desulfurase: nifS (AADV58_06685), AADV58_10580, AADV58_10585.

The pathway described above: Thiamine metabolism - Azonexus hydrophilus
KEGG pathway ahv00730
Class: Metabolism > Metabolism of cofactors and vitamins
